Acetyl-CoA biosynthesis in Ruminiclostridium papyrosolvens DSM 2782

Class: Metabolic intermediate biosynthesis. Proteins placed by automatic annotation (unreviewed entries).

Sub-pathway: acetyl-CoA from acetate
Step 1 of 2: acetate kinase (EC 2.7.2.1). Genes: ackA (Cpap_0101, F1TIR7)
  acetate + ATP = acetyl phosphate + ADP [RHEA:11352]
